Pentose phosphate pathway in Nitratireductor pacificus pht-3B

Class: Carbohydrate degradation. Proteins placed by automatic annotation (unreviewed entries).

Sub-pathway: D-ribose 5-phosphate from D-ribulose 5-phosphate (non-oxidative stage)
Step 1 of 1: ribose-5-phosphate isomerase (EC 5.3.1.6). Genes: rpiA (NA2_15724, K2LJJ6)
  aldehydo-D-ribose 5-phosphate = D-ribulose 5-phosphate [RHEA:14657]

Sub-pathway: D-glyceraldehyde 3-phosphate and beta-D-fructose 6-phosphate from D-ribose 5-phosphate and D-xylulose 5-phosphate (non-oxidative stage)
Step 2 of 3: transaldolase (EC 2.2.1.2). Genes: tal (NA2_11245, K2MD97)
  D-sedoheptulose 7-phosphate + D-glyceraldehyde 3-phosphate = D-erythrose 4-phosphate + beta-D-fructose 6-phosphate [RHEA:17053]

Sub-pathway: D-ribulose 5-phosphate from D-glucose 6-phosphate (oxidative stage)
Step 1 of 3: glucose-6-phosphate dehydrogenase (NADP(+)) (EC 1.1.1.49); glucose-6-phosphate dehydrogenase [NAD(P)(+)] (EC 1.1.1.363). Genes: zwf (NA2_02269, K2MT94)
  D-glucose 6-phosphate + NADP(+) = 6-phospho-D-glucono-1,5-lactone + NADPH + H(+) [RHEA:15841]
Step 2 of 3: 6-phosphogluconolactonase (EC 3.1.1.31). Genes: pgl (NA2_02264, K2MEK1)
  6-phospho-D-glucono-1,5-lactone + H2O = 6-phospho-D-gluconate + H(+) [RHEA:12556]
Step 3 of 3: phosphogluconate dehydrogenase (NADP(+)-dependent, decarboxylating) (EC 1.1.1.44). Genes: NA2_09196 (K2MEZ6)
  6-phospho-D-gluconate + NADP(+) = D-ribulose 5-phosphate + CO2 + NADPH [RHEA:10116]
